Organism: Nocardioides zeae. Proteins placed by automatic annotation (unreviewed entries).

Sub-pathway: IMP from 5-formamido-1-(5-phospho-D-ribosyl)imidazole-4-carboxamide
Step 1 of 1: IMP cyclohydrolase (EC 3.5.4.10); phosphoribosylaminoimidazolecarboxamide formyltransferase (EC 2.1.2.3). Genes: purH (G3T38_12075, A0A6P0HL84)
  IMP + H2O = 5-formamido-1-(5-phospho-D-ribosyl)imidazole-4-carboxamide [RHEA:18445]
  (6R)-10-formyltetrahydrofolate + 5-amino-1-(5-phospho-beta-D-ribosyl)imidazole-4-carboxamide = 5-formamido-1-(5-phospho-D-ribosyl)imidazole-4-carboxamide + (6S)-5,6,7,8-tetrahydrofolate [RHEA:22192]

Sub-pathway: N(1)-(5-phospho-D-ribosyl)glycinamide from 5-phospho-alpha-D-ribose 1-diphosphate
Step 1 of 2: amidophosphoribosyltransferase (EC 2.4.2.14). Genes: purF (G3T38_05645, A0A6P0HHQ2)
  5-phospho-beta-D-ribosylamine + L-glutamate + diphosphate = 5-phospho-alpha-D-ribose 1-diphosphate + L-glutamine + H2O [RHEA:14905]
Step 2 of 2: phosphoribosylamine--glycine ligase (EC 6.3.4.13). Genes: purD (G3T38_20370, A0A6P0HPN8)
  5-phospho-beta-D-ribosylamine + glycine + ATP = N(1)-(5-phospho-beta-D-ribosyl)glycinamide + ADP + phosphate + H(+) [RHEA:17453]

Sub-pathway: N(2)-formyl-N(1)-(5-phospho-D-ribosyl)glycinamide from N(1)-(5-phospho-D-ribosyl)glycinamide (10-formyl THF route)
Step 1 of 1: phosphoribosylglycinamide formyltransferase 1 (EC 2.1.2.2). Genes: purN (G3T38_12070, A0A6P0HK71)
  N(1)-(5-phospho-beta-D-ribosyl)glycinamide + (6R)-10-formyltetrahydrofolate = N(2)-formyl-N(1)-(5-phospho-beta-D-ribosyl)glycinamide + (6S)-5,6,7,8-tetrahydrofolate + H(+) [RHEA:15053]

Sub-pathway: N(2)-formyl-N(1)-(5-phospho-D-ribosyl)glycinamide from N(1)-(5-phospho-D-ribosyl)glycinamide (formate route)
Step 1 of 1: phosphoribosylglycinamide formyltransferase 2 (EC 6.3.1.21). Genes: purT (G3T38_00240, A0A6P0HDA4)
  N(1)-(5-phospho-beta-D-ribosyl)glycinamide + formate + ATP = N(2)-formyl-N(1)-(5-phospho-beta-D-ribosyl)glycinamide + ADP + phosphate + H(+) [RHEA:24829]

Sub-pathway: 5-amino-1-(5-phospho-D-ribosyl)imidazole from N(2)-formyl-N(1)-(5-phospho-D-ribosyl)glycinamide
Step 1 of 2: phosphoribosylformylglycinamidine synthase (EC 6.3.5.3). Genes: purL (G3T38_05770, A0A6P0HGS8), purS (G3T38_20305, A0A6P0HPN1)
  N(2)-formyl-N(1)-(5-phospho-beta-D-ribosyl)glycinamide + L-glutamine + ATP + H2O = 2-formamido-N(1)-(5-O-phospho-beta-D-ribosyl)acetamidine + L-glutamate + ADP + phosphate + H(+) [RHEA:17129]
Step 1 of 2: phosphoribosylformylglycinamidine synthase (EC 6.3.5.3); glutaminase (EC 3.5.1.2). Genes: purQ (G3T38_20300, A0A6P0HRB4)
  N(2)-formyl-N(1)-(5-phospho-beta-D-ribosyl)glycinamide + L-glutamine + ATP + H2O = 2-formamido-N(1)-(5-O-phospho-beta-D-ribosyl)acetamidine + L-glutamate + ADP + phosphate + H(+) [RHEA:17129]
  L-glutamine + H2O = L-glutamate + NH4(+) [RHEA:15889]
Step 2 of 2: phosphoribosylformylglycinamidine cyclo-ligase (EC 6.3.3.1). Genes: purM (G3T38_05640, A0A6P0HGU9)
  2-formamido-N(1)-(5-O-phospho-beta-D-ribosyl)acetamidine + ATP = 5-amino-1-(5-phospho-beta-D-ribosyl)imidazole + ADP + phosphate + H(+) [RHEA:23032]

Sub-pathway: 5-amino-1-(5-phospho-D-ribosyl)imidazole-4-carboxylate from 5-amino-1-(5-phospho-D-ribosyl)imidazole (N5-CAIR route)
Step 1 of 2: 5-(carboxyamino)imidazole ribonucleotide synthase (EC 6.3.4.18). Genes: purK (G3T38_02080, A0A6P0HE80)
  5-amino-1-(5-phospho-beta-D-ribosyl)imidazole + hydrogencarbonate + ATP = 5-carboxyamino-1-(5-phospho-D-ribosyl)imidazole + ADP + phosphate + 2 H(+) [RHEA:19317]
Step 2 of 2: 5-(carboxyamino)imidazole ribonucleotide mutase (EC 5.4.99.18). Genes: purE (G3T38_02085, A0A6P0HE55)
  5-carboxyamino-1-(5-phospho-D-ribosyl)imidazole + H(+) = 5-amino-1-(5-phospho-D-ribosyl)imidazole-4-carboxylate [RHEA:13193]

Sub-pathway: 5-amino-1-(5-phospho-D-ribosyl)imidazole-4-carboxamide from 5-amino-1-(5-phospho-D-ribosyl)imidazole-4-carboxylate
Step 1 of 2: phosphoribosylaminoimidazolesuccinocarboxamide synthase (EC 6.3.2.6). Genes: purC (G3T38_20345, A0A6P0HPT5)
  5-amino-1-(5-phospho-D-ribosyl)imidazole-4-carboxylate + L-aspartate + ATP = (2S)-2-[5-amino-1-(5-phospho-beta-D-ribosyl)imidazole-4-carboxamido]succinate + ADP + phosphate + 2 H(+) [RHEA:22628]
Step 2 of 2: adenylosuccinate lyase (EC 4.3.2.2). Genes: G3T38_20360 (A0A6P0HPH5)
  (2S)-2-[5-amino-1-(5-phospho-beta-D-ribosyl)imidazole-4-carboxamido]succinate = 5-amino-1-(5-phospho-beta-D-ribosyl)imidazole-4-carboxamide + fumarate [RHEA:23920]
  N(6)-(1,2-dicarboxyethyl)-AMP = fumarate + AMP [RHEA:16853]

Pathway: IMP biosynthesis via de novo pathway (purine metabolism) in Nocardioides zeae.
